Galactose metabolism in Phyllobacterium endophyticum

Class: Carbohydrate metabolism. Proteins placed by automatic annotation (unreviewed entries).

Member: UDP-glucose 4-epimerase (EC 5.1.3.2). Genes: galE (CU100_22840, A0A2P7AMQ1), galE (CU100_20275, A0A2P7AP42), galE (CU100_05060, A0A2P7B0Z7)
  UDP-alpha-D-glucose = UDP-alpha-D-galactose [RHEA:22168]
